# Phytohormone action > jasmonic acid > biosynthesis

Organism: Marchantia polymorpha
Source: MapMan bin assignment (MapMan store resource 538)

Phytohormone action > jasmonic acid > biosynthesis > 13-lipoxygenase (LOX) (1):
mapoly0001s0529

Phytohormone action > jasmonic acid > biosynthesis > allene oxidase synthase (AOS) (1):
- mapoly0160s0030

Phytohormone action > jasmonic acid > biosynthesis > allene oxidase cyclase (AOC) (1):
mapoly0057s0049

Phytohormone action > jasmonic acid > biosynthesis > oxophytodienoate export protein (JASSY) (2):
mapoly0075s0073 mapoly0003s0242

Phytohormone action > jasmonic acid > biosynthesis > OPC-8:CoA oxidase (ACX1) (1):
- mapoly0169s0009

Phytohormone action > jasmonic acid > biosynthesis > acyl-CoA thioesterase (ACH) (1):
- mapoly0016s0008

Identifier: 11.7.1
Parent bin: Phytohormone action > jasmonic acid
Child terms with annotated genes: Phytohormone action > jasmonic acid > biosynthesis > 13-lipoxygenase (LOX) (1); Phytohormone action > jasmonic acid > biosynthesis > allene oxidase synthase (AOS) (1); Phytohormone action > jasmonic acid > biosynthesis > allene oxidase cyclase (AOC) (1); Phytohormone action > jasmonic acid > biosynthesis > oxophytodienoate export protein (JASSY) (2); Phytohormone action > jasmonic acid > biosynthesis > OPC-8:CoA oxidase (ACX1) (1); Phytohormone action > jasmonic acid > biosynthesis > acyl-CoA thioesterase (ACH) (1)
